SapurV1A.1340s0030 targets
Salix purpurea, PlantRegMap

Method: promoter motif matches that lie in conserved elements or pass the FunTFBS conservation filter

Targets with a functional binding site (FunTFBS) (222):
SapurV1A.0041s0010 SapurV1A.1599s0020 SapurV1A.0060s0460 SapurV1A.1790s0010 SapurV1A.0307s0040 SapurV1A.0126s0040 SapurV1A.0410s0190 SapurV1A.0888s0030 SapurV1A.2088s0020 SapurV1A.2063s0030 SapurV1A.0128s0220 SapurV1A.0010s0470 SapurV1A.1980s0010 SapurV1A.0083s0150 SapurV1A.0001s0990 SapurV1A.0033s0340 SapurV1A.2595s0030 SapurV1A.0429s0370 SapurV1A.1377s0010 SapurV1A.0005s1070 SapurV1A.0264s0240 SapurV1A.0332s0260 SapurV1A.0289s0330 SapurV1A.0213s0080 SapurV1A.0393s0120
SapurV1A.0201s0240 SapurV1A.0087s0240 SapurV1A.0045s0330 SapurV1A.0979s0050 SapurV1A.0371s0370 SapurV1A.0866s0040 SapurV1A.0607s0160 SapurV1A.0132s0240 SapurV1A.0010s0590 SapurV1A.1616s0040 SapurV1A.1900s0020 SapurV1A.0014s1210 SapurV1A.2742s0030 SapurV1A.0026s0260 SapurV1A.4647s0010 SapurV1A.0202s0390 SapurV1A.0251s0020 SapurV1A.1630s0010 SapurV1A.0163s0210 SapurV1A.0130s0210 SapurV1A.0036s0780 SapurV1A.2600s0030 SapurV1A.0878s0100 SapurV1A.1870s0030 SapurV1A.0803s0040
SapurV1A.0177s0230 SapurV1A.0768s0150 SapurV1A.0078s0490 SapurV1A.0114s0570 SapurV1A.0429s0180 SapurV1A.0734s0020 SapurV1A.0001s0830 SapurV1A.0523s0020 SapurV1A.0720s0160 SapurV1A.0450s0190 SapurV1A.0062s0210 SapurV1A.0128s0010 SapurV1A.0047s0200 SapurV1A.0180s0040 SapurV1A.0429s0230 SapurV1A.0805s0050 SapurV1A.2377s0020 SapurV1A.1246s0020 SapurV1A.1156s0130 SapurV1A.0920s0070 SapurV1A.0608s0190 SapurV1A.0389s0300 SapurV1A.0029s0670 SapurV1A.0423s0020 SapurV1A.1095s0080
SapurV1A.0258s0300 SapurV1A.0061s0480 SapurV1A.0068s0760 SapurV1A.0367s0340 SapurV1A.0144s0240 SapurV1A.0130s0430 SapurV1A.1205s0060 SapurV1A.4118s0010 SapurV1A.0248s0040 SapurV1A.0070s0900 SapurV1A.0247s0170 SapurV1A.0114s0290 SapurV1A.0060s0520 SapurV1A.1353s0040 SapurV1A.0061s0040 SapurV1A.1200s0130 SapurV1A.0043s0780 SapurV1A.2567s0010 SapurV1A.0542s0200 SapurV1A.0420s0180 SapurV1A.0189s0330 SapurV1A.0192s0020 SapurV1A.0101s0040 SapurV1A.0850s0050 SapurV1A.0055s0140
SapurV1A.1944s0070 SapurV1A.0096s0440 SapurV1A.0056s0660 SapurV1A.0626s0100 SapurV1A.1759s0030 SapurV1A.0036s0790 SapurV1A.2415s0010 SapurV1A.2510s0020 SapurV1A.0796s0040 SapurV1A.0524s0030 SapurV1A.1897s0040 SapurV1A.0003s0500 SapurV1A.0068s0770 SapurV1A.0101s0360 SapurV1A.0513s0010 SapurV1A.0040s0570 SapurV1A.1460s0090 SapurV1A.0242s0040 SapurV1A.1212s0140 SapurV1A.0719s0040 SapurV1A.1030s0030 SapurV1A.1409s0020 SapurV1A.1340s0030 SapurV1A.0023s0820 SapurV1A.1930s0010
SapurV1A.0013s0500 SapurV1A.0130s0470 SapurV1A.2259s0030 SapurV1A.0949s0080 SapurV1A.0294s0020 SapurV1A.1357s0070 SapurV1A.1124s0160 SapurV1A.1840s0020 SapurV1A.0869s0090 SapurV1A.0020s0640 SapurV1A.0735s0100 SapurV1A.0588s0190 SapurV1A.0792s0020 SapurV1A.0307s0160 SapurV1A.0995s0060 SapurV1A.0525s0180 SapurV1A.0882s0020 SapurV1A.0047s0060 SapurV1A.2217s0020 SapurV1A.0468s0300 SapurV1A.0632s0120 SapurV1A.0845s0170 SapurV1A.0939s0040 SapurV1A.0930s0150 SapurV1A.0828s0060
SapurV1A.0451s0260 SapurV1A.0011s0840 SapurV1A.2773s0020 SapurV1A.0139s0410 SapurV1A.0047s0550 SapurV1A.0013s0970 SapurV1A.0190s0130 SapurV1A.0280s0190 SapurV1A.0001s0500 SapurV1A.0348s0350 SapurV1A.0921s0080 SapurV1A.0276s0290 SapurV1A.0857s0010 SapurV1A.1575s0040 SapurV1A.0984s0140 SapurV1A.0689s0100 SapurV1A.1519s0010 SapurV1A.0768s0100 SapurV1A.1630s0020 SapurV1A.0138s0160 SapurV1A.0899s0170 SapurV1A.0957s0070 SapurV1A.0165s0180 SapurV1A.1694s0020 SapurV1A.0264s0030
SapurV1A.2089s0020 SapurV1A.0338s0040 SapurV1A.0045s0570 SapurV1A.0673s0140 SapurV1A.0475s0030 SapurV1A.0504s0080 SapurV1A.0349s0110 SapurV1A.1326s0040 SapurV1A.3252s0010 SapurV1A.0400s0270 SapurV1A.3081s0020 SapurV1A.0008s0400 SapurV1A.0004s0690 SapurV1A.1073s0040 SapurV1A.1139s0080 SapurV1A.0133s0110 SapurV1A.1037s0080 SapurV1A.0220s0490 SapurV1A.0272s0060 SapurV1A.1057s0040 SapurV1A.0523s0070 SapurV1A.0920s0060 SapurV1A.0449s0370 SapurV1A.0114s0440 SapurV1A.0312s0100
SapurV1A.0557s0280 SapurV1A.1579s0010 SapurV1A.0263s0330 SapurV1A.0233s0120 SapurV1A.0018s0190 SapurV1A.0070s0050 SapurV1A.0310s0190 SapurV1A.0095s0190 SapurV1A.0796s0070 SapurV1A.0952s0080 SapurV1A.0045s0250 SapurV1A.0958s0110 SapurV1A.0394s0080 SapurV1A.0621s0130 SapurV1A.2866s0010 SapurV1A.0904s0050 SapurV1A.0029s0180 SapurV1A.0329s0150 SapurV1A.1096s0080 SapurV1A.0968s0020 SapurV1A.0280s0010 SapurV1A.0306s0280

Targets with a motif in a conserved element (335):
SapurV1A.0001s0110, SapurV1A.0001s1410, SapurV1A.0003s0720, SapurV1A.0003s0870, SapurV1A.0003s0940, SapurV1A.0003s0950, SapurV1A.0005s0700, SapurV1A.0005s1100, SapurV1A.0006s0850, SapurV1A.0006s1530, SapurV1A.0007s0350, SapurV1A.0009s0700, SapurV1A.0009s1110, SapurV1A.0009s1160, SapurV1A.0009s1180, SapurV1A.0010s0820, SapurV1A.0010s0900, SapurV1A.0013s0080, SapurV1A.0014s0740, SapurV1A.0014s0770, SapurV1A.0014s0880, SapurV1A.0015s0670, SapurV1A.0016s0410, SapurV1A.0017s0330, SapurV1A.0018s0910,
SapurV1A.0019s0030, SapurV1A.0019s1150, SapurV1A.0020s0700, SapurV1A.0021s0080, SapurV1A.0027s0160, SapurV1A.0029s0260, SapurV1A.0029s0390, SapurV1A.0029s0570, SapurV1A.0031s0110, SapurV1A.0032s0170, SapurV1A.0033s0200, SapurV1A.0035s0090, SapurV1A.0038s0180, SapurV1A.0039s0150, SapurV1A.0039s0360, SapurV1A.0039s0370, SapurV1A.0040s0070, SapurV1A.0040s0450, SapurV1A.0040s0540, SapurV1A.0041s0820, SapurV1A.0043s0220, SapurV1A.0043s0310, SapurV1A.0043s0410, SapurV1A.0044s0100, SapurV1A.0045s0110,
SapurV1A.0045s0430, SapurV1A.0047s0110, SapurV1A.0049s0300, SapurV1A.0052s0080, SapurV1A.0054s0270, SapurV1A.0054s0420, SapurV1A.0054s0580, SapurV1A.0055s0380, SapurV1A.0056s0560, SapurV1A.0058s0420, SapurV1A.0059s0270, SapurV1A.0062s0140, SapurV1A.0065s0280, SapurV1A.0065s0600, SapurV1A.0072s0230, SapurV1A.0073s0330, SapurV1A.0073s0440, SapurV1A.0077s0430, SapurV1A.0078s0250, SapurV1A.0079s0160, SapurV1A.0081s0020, SapurV1A.0081s0660, SapurV1A.0083s0520, SapurV1A.0084s0420, SapurV1A.0084s0500,
SapurV1A.0086s0280, SapurV1A.0089s0570, SapurV1A.0090s0780, SapurV1A.0090s0820, SapurV1A.0094s0240, SapurV1A.0096s0310, SapurV1A.0096s0480, SapurV1A.0100s0130, SapurV1A.0104s0150, SapurV1A.0107s0010, SapurV1A.0107s0120, SapurV1A.0108s0150, SapurV1A.0110s0300, SapurV1A.0111s0050, SapurV1A.0112s0110, SapurV1A.0113s0050, SapurV1A.0115s0030, SapurV1A.0115s0270, SapurV1A.0116s0210, SapurV1A.0119s0040, SapurV1A.0120s0270, SapurV1A.0122s0440, SapurV1A.0123s0100, SapurV1A.0123s0220, SapurV1A.0124s0090,
SapurV1A.0129s0510, SapurV1A.0130s0320, SapurV1A.0133s0170, SapurV1A.0135s0330, SapurV1A.0135s0520, SapurV1A.0139s0520, SapurV1A.0141s0150, SapurV1A.0142s0280, SapurV1A.0146s0140, SapurV1A.0147s0430, SapurV1A.0150s0330, SapurV1A.0152s0550, SapurV1A.0155s0160, SapurV1A.0162s0340, SapurV1A.0163s0220, SapurV1A.0165s0230, SapurV1A.0166s0120, SapurV1A.0166s0470, SapurV1A.0169s0130, SapurV1A.0176s0230, SapurV1A.0180s0510, SapurV1A.0181s0160, SapurV1A.0187s0330, SapurV1A.0188s0100, SapurV1A.0189s0300,
SapurV1A.0192s0160, SapurV1A.0195s0350, SapurV1A.0196s0370, SapurV1A.0196s0400, SapurV1A.0197s0160, SapurV1A.0198s0080, SapurV1A.0200s0260, SapurV1A.0205s0180, SapurV1A.0206s0420, SapurV1A.0210s0010, SapurV1A.0210s0230, SapurV1A.0211s0180, SapurV1A.0214s0270, SapurV1A.0214s0300, SapurV1A.0216s0370, SapurV1A.0218s0010, SapurV1A.0218s0140, SapurV1A.0226s0290, SapurV1A.0230s0340, SapurV1A.0231s0010, SapurV1A.0231s0080, SapurV1A.0232s0020, SapurV1A.0235s0130, SapurV1A.0237s0120, SapurV1A.0237s0510,
SapurV1A.0239s0260, SapurV1A.0239s0380, SapurV1A.0240s0080, SapurV1A.0240s0090, SapurV1A.0252s0090, SapurV1A.0258s0280, SapurV1A.0260s0150, SapurV1A.0264s0220, SapurV1A.0264s0260, SapurV1A.0264s0330, SapurV1A.0271s0290, SapurV1A.0275s0140, SapurV1A.0278s0330, SapurV1A.0279s0310, SapurV1A.0288s0010, SapurV1A.0288s0150, SapurV1A.0289s0180, SapurV1A.0289s0270, SapurV1A.0289s0400, SapurV1A.0290s0200, SapurV1A.0293s0150, SapurV1A.0307s0180, SapurV1A.0307s0230, SapurV1A.0314s0040, SapurV1A.0319s0120,
SapurV1A.0319s0170, SapurV1A.0320s0030, SapurV1A.0320s0070, SapurV1A.0321s0030, SapurV1A.0321s0190, SapurV1A.0321s0240, SapurV1A.0326s0340, SapurV1A.0333s0100, SapurV1A.0335s0110, SapurV1A.0336s0060, SapurV1A.0336s0110, SapurV1A.0338s0160, SapurV1A.0345s0070, SapurV1A.0353s0090, SapurV1A.0361s0040, SapurV1A.0363s0210, SapurV1A.0368s0330, SapurV1A.0378s0180, SapurV1A.0379s0020, SapurV1A.0390s0300, SapurV1A.0392s0060, SapurV1A.0394s0220, SapurV1A.0395s0080, SapurV1A.0410s0210, SapurV1A.0418s0010,
SapurV1A.0422s0150, SapurV1A.0423s0240, SapurV1A.0426s0040, SapurV1A.0430s0140, SapurV1A.0432s0100, SapurV1A.0447s0150, SapurV1A.0460s0090, SapurV1A.0477s0260, SapurV1A.0492s0220, SapurV1A.0502s0190, SapurV1A.0504s0010, SapurV1A.0514s0100, SapurV1A.0515s0060, SapurV1A.0516s0050, SapurV1A.0516s0060, SapurV1A.0529s0190, SapurV1A.0533s0110, SapurV1A.0533s0320, SapurV1A.0535s0060, SapurV1A.0539s0150, SapurV1A.0541s0060, SapurV1A.0554s0060, SapurV1A.0566s0080, SapurV1A.0568s0020, SapurV1A.0573s0070,
SapurV1A.0574s0200, SapurV1A.0575s0020, SapurV1A.0577s0170, SapurV1A.0588s0210, SapurV1A.0589s0140, SapurV1A.0601s0080, SapurV1A.0604s0280, SapurV1A.0612s0050, SapurV1A.0643s0060, SapurV1A.0648s0050, SapurV1A.0650s0090, SapurV1A.0652s0060, SapurV1A.0661s0150, SapurV1A.0669s0100, SapurV1A.0676s0060, SapurV1A.0679s0100, SapurV1A.0694s0060, SapurV1A.0705s0070, SapurV1A.0734s0010, SapurV1A.0736s0050, SapurV1A.0737s0060, SapurV1A.0755s0200, SapurV1A.0756s0050, SapurV1A.0772s0040, SapurV1A.0779s0120,
SapurV1A.0793s0010, SapurV1A.0804s0090, SapurV1A.0804s0110, SapurV1A.0837s0070, SapurV1A.0856s0090, SapurV1A.0863s0070, SapurV1A.0867s0010, SapurV1A.0871s0110, SapurV1A.0880s0060, SapurV1A.0894s0120, SapurV1A.0925s0060, SapurV1A.0928s0030, SapurV1A.0948s0020, SapurV1A.0957s0060, SapurV1A.0970s0120, SapurV1A.1022s0090, SapurV1A.1044s0010, SapurV1A.1044s0210, SapurV1A.1060s0060, SapurV1A.1085s0050, SapurV1A.1096s0050, SapurV1A.1105s0070, SapurV1A.1135s0090, SapurV1A.1159s0070, SapurV1A.1169s0030,
SapurV1A.1190s0010, SapurV1A.1238s0020, SapurV1A.1241s0090, SapurV1A.1249s0090, SapurV1A.1251s0050, SapurV1A.1276s0010, SapurV1A.1319s0050, SapurV1A.1334s0050, SapurV1A.1360s0010, SapurV1A.1368s0020, SapurV1A.1369s0030, SapurV1A.1382s0050, SapurV1A.1390s0070, SapurV1A.1412s0080, SapurV1A.1426s0030, SapurV1A.1428s0060, SapurV1A.1459s0050, SapurV1A.1463s0030, SapurV1A.1473s0020, SapurV1A.1477s0050, SapurV1A.1557s0040, SapurV1A.1564s0060, SapurV1A.1568s0020, SapurV1A.1617s0070, SapurV1A.1648s0060,
SapurV1A.1662s0010, SapurV1A.1719s0040, SapurV1A.1722s0010, SapurV1A.1733s0020, SapurV1A.1806s0020, SapurV1A.1929s0030, SapurV1A.1954s0030, SapurV1A.2003s0070, SapurV1A.2097s0020, SapurV1A.2108s0020, SapurV1A.2136s0020, SapurV1A.2188s0040, SapurV1A.2317s0030, SapurV1A.2368s0030, SapurV1A.2368s0040, SapurV1A.2369s0050, SapurV1A.2581s0030, SapurV1A.2632s0020, SapurV1A.2746s0020, SapurV1A.2856s0010, SapurV1A.2916s0010, SapurV1A.2925s0010, SapurV1A.2969s0010, SapurV1A.3151s0020, SapurV1A.3173s0010,
SapurV1A.3173s0020, SapurV1A.3199s0020, SapurV1A.3401s0030, SapurV1A.3518s0010, SapurV1A.3675s0020, SapurV1A.3675s0030, SapurV1A.4097s0010, SapurV1A.4146s0010, SapurV1A.4177s0010, SapurV1A.4223s0010
